L-tryptophan biosynthesis in Marinobacter lutaoensis

Class: Amino-acid biosynthesis. Proteins placed by automatic annotation (unreviewed entries).

Sub-pathway: L-tryptophan from chorismate
Step 1 of 5: anthranilate synthase (EC 4.1.3.27). Genes: trpE (BTO32_12365, A0A1V2DS01)
  chorismate + L-glutamine = anthranilate + pyruvate + L-glutamate + H(+) [RHEA:21732]
Step 2 of 5: anthranilate phosphoribosyltransferase (EC 2.4.2.18). Genes: trpD (BTO32_12375, A0A1V2DSL9)
  N-(5-phospho-beta-D-ribosyl)anthranilate + diphosphate = 5-phospho-alpha-D-ribose 1-diphosphate + anthranilate [RHEA:11768]
Step 3 of 5: phosphoribosylanthranilate isomerase (EC 5.3.1.24). Genes: trpF (BTO32_07985, A0A1V2DU87)
  N-(5-phospho-beta-D-ribosyl)anthranilate = 1-(2-carboxyphenylamino)-1-deoxy-D-ribulose 5-phosphate [RHEA:21540]
Step 4 of 5: indole-3-glycerol-phosphate synthase (EC 4.1.1.48). Genes: trpC (BTO32_12380, A0A1V2DT23)
  1-(2-carboxyphenylamino)-1-deoxy-D-ribulose 5-phosphate + H(+) = (1S,2R)-1-C-(indol-3-yl)glycerol 3-phosphate + CO2 + H2O [RHEA:23476]
Step 5 of 5: tryptophan synthase (EC 4.2.1.20). Genes: trpA (BTO32_07975, A0A1V2DUS4), trpB (BTO32_07980, A0A1V2DVA3)
  (1S,2R)-1-C-(indol-3-yl)glycerol 3-phosphate + L-serine = D-glyceraldehyde 3-phosphate + L-tryptophan + H2O [RHEA:10532]
